Pathway: Arginine biosynthesis - Mucilaginibacter celer
KEGG pathway muh00220
Organism: Mucilaginibacter celer (Prokaryotes > Bacteria > Bacteroidota > Mucilaginibacter)
The steps and any description are KEGG's general ones. This genome's genes are matched to them by orthology.
Class: Metabolism > Amino acid metabolism

Arginine biosynthesis, glutamate => acetylcitrulline => arginine (module M00845, partly present)
Step 1: L-Glutamate => N-Acetyl-L-glutamate. Reaction R00259. No gene is listed for this step.
Step 2: N-Acetyl-L-glutamate => N-Acetyl-L-glutamate 5-phosphate. ATP + N-Acetyl-L-glutamate <=> ADP + N-Acetyl-L-glutamate 5-phosphate (R02649, EC 2.7.2.8). Catalysed by acetylglutamate kinase: argB (HYN43_011620).
Step 3: N-Acetyl-L-glutamate 5-phosphate => N-Acetyl-L-glutamate 5-semialdehyde. N-Acetyl-L-glutamate 5-semialdehyde + Orthophosphate + NADP+ <=> N-Acetyl-L-glutamate 5-phosphate + NADPH + H+ (R03443, EC 1.2.1.38). Catalysed by N-acetyl-gamma-glutamyl-phosphate reductase: HYN43_011590.
Step 4: N-Acetyl-L-glutamate 5-semialdehyde => N-Acetylornithine. N-Acetylornithine + 2-Oxoglutarate <=> N-Acetyl-L-glutamate 5-semialdehyde + L-Glutamate (R02283, EC 2.6.1.11). Catalysed by acetylornithine/N-succinyldiaminopimelate aminotransferase: HYN43_011595.
Step 5: N-Acetylornithine + Carbamoyl phosphate => N-Acetyl-L-citrulline. Reaction R07245. No gene is listed for this step.
Step 6: N-Acetyl-L-citrulline => L-Citrulline. N-Acetyl-L-citrulline + H2O <=> Acetate + L-Citrulline (R09107, EC 3.5.1.16). Catalysed by acetylornithine deacetylase: HYN43_011805, HYN43_004150.
Step 7: L-Citrulline + L-Aspartate => N-(L-Arginino)succinate. ATP + L-Citrulline + L-Aspartate <=> AMP + Diphosphate + N-(L-Arginino)succinate (R01954, EC 6.3.4.5). Catalysed by argininosuccinate synthase: argG (HYN43_011580).
Step 8: N-(L-Arginino)succinate => L-Arginine + Fumarate. N-(L-Arginino)succinate <=> Fumarate + L-Arginine (R01086, EC 4.3.2.1). Catalysed by argininosuccinate lyase: argH (HYN43_017030).

Ornithine-ammonia cycle (module M00978, partly present)
Step 1: Ammonia => L-Glutamine. ATP + L-Glutamate + Ammonia <=> ADP + Orthophosphate + L-Glutamine (R00253, EC 6.3.1.2). Catalysed by glutamine synthetase: HYN43_004800, HYN43_004815, HYN43_015640.
Step 2: L-Glutamine => Carbamoyl phosphate. 2 ATP + L-Glutamine + HCO3- + H2O <=> 2 ADP + Orthophosphate + L-Glutamate + Carbamoyl phosphate (R00575, EC 6.3.5.5). Catalysed by carbamoyl-phosphate synthase large subunit: HYN43_021545; carbamoyl-phosphate synthase small subunit: HYN43_028680.
Step 3: Carbamoyl phosphate => L-Citrulline. Reaction R01398. No gene is listed for this step.
Step 4: L-Citrulline => N-(L-Arginino)succinate. Reaction R01954 (argG), as in step 7 of module M00845.
Step 5: N-(L-Arginino)succinate => L-Arginine. Reaction R01086 (argH), as in step 8 of module M00845.
Step 6: L-Arginine => CO2 + Ammonia. Reaction R13308. No gene is listed for this step.

Further reactions
N-Acetylornithine => L-Ornithine. N-Acetylornithine + H2O <=> Acetate + L-Ornithine (R00669, EC 3.5.1.16). Catalysed by acetylornithine deacetylase: HYN43_011805, HYN43_004150.
L-Glutamate <=> Ammonia. L-Glutamate + NAD+ + H2O <=> 2-Oxoglutarate + Ammonia + NADH + H+ (R00243, EC 1.4.1.3). Catalysed by glutamate dehydrogenase (NAD(P)+): HYN43_013955.
L-Glutamate <=> Ammonia. L-Glutamate + NADP+ + H2O <=> 2-Oxoglutarate + Ammonia + NADPH + H+ (R00248, EC 1.4.1.3). Catalysed by glutamate dehydrogenase (NAD(P)+): HYN43_013955.
L-Arginine <=> L-Citrulline. L-Arginine + H2O <=> L-Citrulline + Ammonia (R00552, EC 3.5.3.6). Catalysed by arginine deiminase: HYN43_006775.
L-Glutamine => Ammonia. L-Glutamine + H2O <=> L-Glutamate + Ammonia (R00256, EC 3.5.1.2, 6.3.5.5). Catalysed by carbamoyl-phosphate synthase large subunit: HYN43_021545; carbamoyl-phosphate synthase small subunit: HYN43_028680; phosphoribosylformylglycinamidine synthase subunit PurQ / glutaminase: purQ (HYN43_020295).
2-Oxoglutarate => L-Glutamate. L-Aspartate + 2-Oxoglutarate <=> Oxaloacetate + L-Glutamate (R00355, EC 2.6.1.1). Catalysed by aspartate aminotransferase: HYN43_004685, HYN43_026700, HYN43_008540.
